Organism: Thermosinus thermophiluss DSM 23256. Proteins placed by automatic annotation (unreviewed entries).

Sub-pathway: (S)-tetrahydrodipicolinate from L-aspartate
Step 1 of 4: aspartate kinase (EC 2.7.2.4). Genes: SAMN05660235_00263 (A0A1G7I003), SAMN05660235_02843 (A0A1G7P5Y1)
  L-aspartate + ATP = 4-phospho-L-aspartate + ADP [RHEA:23776]
Step 2 of 4: aspartate-semialdehyde dehydrogenase (EC 1.2.1.11). Genes: asd (SAMN05660235_00264, A0A1G7I0G1)
  L-aspartate 4-semialdehyde + phosphate + NADP(+) = 4-phospho-L-aspartate + NADPH + H(+) [RHEA:24284]
Step 3 of 4: 4-hydroxy-tetrahydrodipicolinate synthase (EC 4.3.3.7). Genes: dapA (SAMN05660235_00262, A0A1G7I133)
  L-aspartate 4-semialdehyde + pyruvate = (2S,4S)-4-hydroxy-2,3,4,5-tetrahydrodipicolinate + H2O + H(+) [RHEA:34171]
Step 4 of 4: 4-hydroxy-tetrahydrodipicolinate reductase (EC 1.17.1.8). Genes: dapB (SAMN05660235_00265, A0A1G7I111)
  (S)-2,3,4,5-tetrahydrodipicolinate + NAD(+) + H2O = (2S,4S)-4-hydroxy-2,3,4,5-tetrahydrodipicolinate + NADH + H(+) [RHEA:35323]
  (S)-2,3,4,5-tetrahydrodipicolinate + NADP(+) + H2O = (2S,4S)-4-hydroxy-2,3,4,5-tetrahydrodipicolinate + NADPH + H(+) [RHEA:35331]

Sub-pathway: LL-2,6-diaminopimelate from (S)-tetrahydrodipicolinate (aminotransferase route)
Step 1 of 1: LL-diaminopimelate aminotransferase (EC 2.6.1.83). Genes: SAMN05660235_02369 (A0A1G7N2V6)
  (2S,6S)-2,6-diaminopimelate + 2-oxoglutarate = (S)-2,3,4,5-tetrahydrodipicolinate + L-glutamate + H2O + H(+) [RHEA:23988]

Sub-pathway: DL-2,6-diaminopimelate from LL-2,6-diaminopimelate
Step 1 of 1: diaminopimelate epimerase (EC 5.1.1.7). Genes: dapF (SAMN05660235_01458, A0A1G7KSE1)
  (2S,6S)-2,6-diaminopimelate = meso-2,6-diaminopimelate [RHEA:15393]

Sub-pathway: L-lysine from DL-2,6-diaminopimelate
Step 1 of 1: diaminopimelate decarboxylase (EC 4.1.1.20). Genes: lysA (SAMN05660235_02370, A0A1G7N1A5)
  meso-2,6-diaminopimelate + H(+) = L-lysine + CO2 [RHEA:15101]

Pathway: L-lysine biosynthesis via DAP pathway (amino-acid biosynthesis) in Thermosinus thermophiluss DSM 23256.
